Pathway: Pentose phosphate pathway - Pyrobaculum neutrophilum
KEGG pathway tne00030
Organism: Pyrobaculum neutrophilum (Prokaryotes > Archaea > Thermoproteota > Pyrobaculum)
Derived from the reference map by orthology, which does not show that the pathway is active here.
Class: Metabolism > Carbohydrate metabolism

[Pentose phosphate pathway, archaea, fructose-6P => ribose-5P (module M00580, complete in this genome)]
1) D-Fructose 6-phosphate <=> D-arabino-Hex-3-ulose 6-phosphate. D-arabino-Hex-3-ulose 6-phosphate <=> D-Fructose 6-phosphate (R05339, EC 5.3.1.27). Catalysed by 6-phospho-3-hexuloisomerase: Tneu_0610.
2) D-arabino-Hex-3-ulose 6-phosphate <=> D-Ribulose 5-phosphate. D-Ribulose 5-phosphate + Formaldehyde <=> D-arabino-Hex-3-ulose 6-phosphate (R05338, EC 4.1.2.43). Catalysed by 3-hexulose-6-phosphate synthase: Tneu_0708.
3) D-Ribulose 5-phosphate <=> D-Ribose 5-phosphate. D-Ribose 5-phosphate <=> D-Ribulose 5-phosphate (R01056, EC 5.3.1.6). Catalysed by ribose 5-phosphate isomerase A: Tneu_0172.

[Pentose phosphate pathway, non-oxidative phase, fructose-6P => ribose-5P (module M00007, partly present)]
1) D-Fructose 6-phosphate + D-Glyceraldehyde 3-phosphate <=> D-Erythrose 4-phosphate + D-Xylulose 5-phosphate (R01067, EC 2.2.1.1). Catalysed by transketolase: Tneu_0789, Tneu_0790.
2) D-Erythrose 4-phosphate + D-Fructose 6-phosphate <=> Sedoheptulose 7-phosphate + D-Glyceraldehyde 3-phosphate. Reaction R08575. No gene is listed for this step.
3) Sedoheptulose 7-phosphate + D-Glyceraldehyde 3-phosphate <=> D-Ribose 5-phosphate + D-Xylulose 5-phosphate (R01641, EC 2.2.1.1). Catalysed by transketolase: Tneu_0789, Tneu_0790.
4) D-Xylulose 5-phosphate <=> D-Ribulose 5-phosphate. Reaction R01529. No gene is listed for this step.
5) D-Ribulose 5-phosphate <=> D-Ribose 5-phosphate. Reaction R01056 (Tneu_0172), as in step 3 of module M00580.

[Further reactions]
D-Fructose 6-phosphate <=> alpha-D-Glucose 6-phosphate. alpha-D-Glucose 6-phosphate <=> D-Fructose 6-phosphate (R13199, EC 5.3.1.9). Catalysed by glucose/mannose-6-phosphate isomerase: Tneu_0669.
alpha-D-Glucose 6-phosphate <=> beta-D-Glucose 6-phosphate (R02739, EC 5.3.1.9). Catalysed by glucose/mannose-6-phosphate isomerase: Tneu_0669.
D-Fructose 1,6-bisphosphate <=> D-Glyceraldehyde 3-phosphate. D-Fructose 1,6-bisphosphate <=> Glycerone phosphate + D-Glyceraldehyde 3-phosphate (R01068, EC 4.1.2.13). Catalysed by fructose 1,6-bisphosphate aldolase/phosphatase: Tneu_0133.
D-Ribose 5-phosphate <=> 5-Phospho-alpha-D-ribose 1-diphosphate. ATP + D-Ribose 5-phosphate <=> AMP + 5-Phospho-alpha-D-ribose 1-diphosphate (R01049, EC 2.7.6.1). Catalysed by ribose-phosphate pyrophosphokinase: Tneu_1747.
D-Glyceraldehyde => D-Glycerate. D-Glyceraldehyde + H2O + Oxidized ferredoxin <=> D-Glycerate + H+ + Reduced ferredoxin (R08571, EC 1.2.7.5). Catalysed by aldehyde:ferredoxin oxidoreductase: Tneu_1310, Tneu_1927.
D-Fructose 1,6-bisphosphate => D-Fructose 6-phosphate. D-Fructose 1,6-bisphosphate + H2O <=> D-Fructose 6-phosphate + Orthophosphate (R00762, EC 3.1.3.11). Catalysed by fructose 1,6-bisphosphate aldolase/phosphatase: Tneu_0133.
alpha-D-Glucose 6-phosphate <=> beta-D-Fructose 6-phosphate (R02740, EC 5.3.1.9). Catalysed by glucose/mannose-6-phosphate isomerase: Tneu_0669.
2-Deoxy-D-ribose 5-phosphate <=> D-Glyceraldehyde 3-phosphate. 2-Deoxy-D-ribose 5-phosphate <=> D-Glyceraldehyde 3-phosphate + Acetaldehyde (R01066, EC 4.1.2.4). Catalysed by deoxyribose-phosphate aldolase: Tneu_0254.
alpha-D-Ribose 1-phosphate => D-Ribose 1,5-bisphosphate. alpha-D-Ribose 1-phosphate + ATP <=> D-Ribose 1,5-bisphosphate + ADP (R13089, EC 2.7.1.239). Catalysed by alpha-D-ribose-1-phosphate 5-kinase (ATP): Tneu_0070.

[Modules complete in this genome]
PRPP biosynthesis, ribose-5P => PRPP (M00005)
Pentose phosphate pathway, archaea, fructose-6P => ribose-5P (M00580)
